Organism: Phaseolus vulgaris
Source: PlantRegMap
Method: promoter scan with the factor's binding motif, no further support

Genes with the motif in their promoter (231):
Phvul.005G173500, Phvul.009G117600, Phvul.005G063300, Phvul.009G045400, Phvul.002G153900, Phvul.006G094400, Phvul.010G039000, Phvul.009G012400, Phvul.003G048600, Phvul.003G287300, Phvul.008G005600, Phvul.001G166400, Phvul.006G217400, Phvul.003G076600, Phvul.005G154800, Phvul.002G252500, Phvul.006G190500, Phvul.008G162900, Phvul.007G146400, Phvul.008G086300, Phvul.011G087400, Phvul.008G168800, Phvul.011G205500, Phvul.004G042400, Phvul.004G173000,
Phvul.011G118600, Phvul.008G236200, Phvul.002G014800, Phvul.001G018600, Phvul.005G172000, Phvul.010G132200, Phvul.004G001700, Phvul.002G272700, Phvul.001G138300, Phvul.008G279400, Phvul.010G059600, Phvul.007G015100, Phvul.006G042100, Phvul.011G052500, Phvul.001G263700, Phvul.007G012200, Phvul.004G052900, Phvul.001G227300, Phvul.001G028900, Phvul.009G126700, Phvul.004G141900, Phvul.001G029000, Phvul.010G022200, Phvul.007G280400, Phvul.007G203200,
Phvul.009G150400, Phvul.004G131600, Phvul.009G242300, Phvul.006G200400, Phvul.007G114300, Phvul.002G314800, Phvul.009G204800, Phvul.010G144900, Phvul.002G275600, Phvul.004G158800, Phvul.002G212000, Phvul.011G033400, Phvul.007G186300, Phvul.011G131700, Phvul.001G205800, Phvul.009G180800, Phvul.008G291400, Phvul.002G178100, Phvul.006G091700, Phvul.003G237500, Phvul.004G033800, Phvul.004G088200, Phvul.008G114600, Phvul.001G097400, Phvul.005G098500,
Phvul.008G016700, Phvul.003G281700, Phvul.005G142500, Phvul.003G227100, Phvul.007G101100, Phvul.008G170300, Phvul.006G170100, Phvul.010G107900, Phvul.011G215200, Phvul.001G103200, Phvul.001G085800, Phvul.009G154900, Phvul.008G037400, Phvul.002G251400, Phvul.005G141700, Phvul.009G253200, Phvul.009G212700, Phvul.004G008600, Phvul.011G133600, Phvul.005G133400, Phvul.011G185900, Phvul.008G262200, Phvul.007G251300, Phvul.011G161200, Phvul.006G211200,
Phvul.010G165700, Phvul.001G094800, Phvul.003G147100, Phvul.002G173700, Phvul.006G195100, Phvul.006G179400, Phvul.002G271100, Phvul.011G053200, Phvul.002G158700, Phvul.001G217000, Phvul.003G093100, Phvul.003G019800, Phvul.009G219700, Phvul.011G190200, Phvul.003G184200, Phvul.001G043600, Phvul.L006500, Phvul.008G217300, Phvul.007G202300, Phvul.007G216700, Phvul.006G195900, Phvul.008G228700, Phvul.003G051700, Phvul.004G131500, Phvul.007G074000,
Phvul.006G171700, Phvul.009G068200, Phvul.008G075600, Phvul.011G012500, Phvul.002G001700, Phvul.007G143600, Phvul.003G108200, Phvul.009G002200, Phvul.011G119500, Phvul.002G181600, Phvul.010G081000, Phvul.005G024800, Phvul.001G052400, Phvul.008G245800, Phvul.009G043500, Phvul.002G028700, Phvul.009G247000, Phvul.006G148100, Phvul.008G117900, Phvul.008G245200, Phvul.009G251400, Phvul.009G236800, Phvul.002G157800, Phvul.010G091800, Phvul.006G091800,
Phvul.009G209500, Phvul.003G001300, Phvul.006G120600, Phvul.010G074000, Phvul.002G025300, Phvul.011G145800, Phvul.007G214400, Phvul.011G002700, Phvul.006G209500, Phvul.009G233500, Phvul.004G101000, Phvul.001G134800, Phvul.006G025000, Phvul.001G188600, Phvul.008G163300, Phvul.009G135300, Phvul.007G184800, Phvul.001G040600, Phvul.005G102800, Phvul.008G235000, Phvul.011G006500, Phvul.005G071000, Phvul.004G150200, Phvul.004G116300, Phvul.003G151300,
Phvul.003G204100, Phvul.004G069100, Phvul.002G284700, Phvul.003G294200, Phvul.009G220200, Phvul.002G217500, Phvul.002G006800, Phvul.006G120400, Phvul.006G137500, Phvul.011G111300, Phvul.011G169400, Phvul.008G225300, Phvul.011G061900, Phvul.003G165900, Phvul.011G205300, Phvul.009G114500, Phvul.L004900, Phvul.001G145100, Phvul.006G088200, Phvul.002G208400, Phvul.006G063000, Phvul.007G259000, Phvul.002G215600, Phvul.006G172400, Phvul.010G145300,
Phvul.006G148700, Phvul.005G112700, Phvul.011G158200, Phvul.002G220800, Phvul.003G180300, Phvul.006G098400, Phvul.002G096300, Phvul.002G263800, Phvul.003G071600, Phvul.003G107000, Phvul.010G023500, Phvul.007G097000, Phvul.011G040300, Phvul.010G158600, Phvul.007G211900, Phvul.006G044500, Phvul.004G021000, Phvul.010G015800, Phvul.010G027900, Phvul.004G138300, Phvul.008G259100, Phvul.001G106700, Phvul.010G150200, Phvul.002G208800, Phvul.009G154600,
Phvul.006G098800, Phvul.006G149400, Phvul.007G047800, Phvul.010G149300, Phvul.004G126000, Phvul.001G214100

Regulon: Phvul.011G071100 targets
